Organism: Streptomyces griseoloalbus. Proteins placed by automatic annotation (unreviewed entries).

Sub-pathway: (S)-malate from isocitrate
Step 2 of 2: malate synthase (EC 2.3.3.9). Genes: FHS32_001221 (A0A7W8F7R8)
  glyoxylate + acetyl-CoA + H2O = (S)-malate + CoA + H(+) [RHEA:18181]

Pathway: glyoxylate cycle (carbohydrate metabolism) in Streptomyces griseoloalbus.
